Organism: Janthinobacterium svalbardense. Proteins placed by automatic annotation (unreviewed entries).

Sub-pathway: FAD from FMN
Step 1 of 1: FAD synthase (EC 2.7.7.2); riboflavin kinase (EC 2.7.1.26). Genes: CNX70_23625 (A0A290X1G0)
  FMN + ATP + H(+) = FAD + diphosphate [RHEA:17237]
  riboflavin + ATP = FMN + ADP + H(+) [RHEA:14357]

Pathway: FAD biosynthesis (cofactor biosynthesis) in Janthinobacterium svalbardense.
